Pathway: Aminoacyl-tRNA biosynthesis - Candidatus Phytoplasma australiense
KEGG pathway pal00970
Organism: Candidatus Phytoplasma australiense (Prokaryotes > Bacteria > Mycoplasmatota > Phytoplasma)
Derived from the reference map by orthology, which does not show that the pathway is active here.
Class: Genetic Information Processing > Translation

## Reactions
* L-Tyrosine => L-Tyrosyl-tRNA(Tyr). ATP + L-Tyrosine + tRNA(Tyr) <=> AMP + Diphosphate + L-Tyrosyl-tRNA(Tyr) (R02918, EC 6.1.1.1). Catalysed by tyrosyl-tRNA synthetase: tyrS (PA0546).
* L-Alanine => L-Alanyl-tRNA. ATP + L-Alanine + tRNA(Ala) <=> AMP + Diphosphate + L-Alanyl-tRNA (R03038, EC 6.1.1.7). Catalysed by alanyl-tRNA synthetase: alaS (PA0509).
* L-Arginine => L-Arginyl-tRNA(Arg). ATP + L-Arginine + tRNA(Arg) <=> AMP + Diphosphate + L-Arginyl-tRNA(Arg) (R03646, EC 6.1.1.19). Catalysed by arginyl-tRNA synthetase: argS (PA0540).
* L-Asparagine => L-Asparaginyl-tRNA(Asn). ATP + L-Asparagine + tRNA(Asn) <=> AMP + Diphosphate + L-Asparaginyl-tRNA(Asn) (R03648, EC 6.1.1.22). Catalysed by asparaginyl-tRNA synthetase: asnS (PA0026).
* L-Cysteine => L-Cysteinyl-tRNA(Cys). ATP + L-Cysteine + tRNA(Cys) <=> AMP + Diphosphate + L-Cysteinyl-tRNA(Cys) (R03650, EC 6.1.1.16). Catalysed by cysteinyl-tRNA synthetase: cysS (PA0499).
* L-Glutamine => Glutaminyl-tRNA. ATP + L-Glutamine + tRNA(Gln) <=> AMP + Diphosphate + Glutaminyl-tRNA (R03652, EC 6.1.1.18). Catalysed by glutaminyl-tRNA synthetase: glnS (PA0694).
* Glycine => Glycyl-tRNA(Gly). ATP + Glycine + tRNA(Gly) <=> AMP + Diphosphate + Glycyl-tRNA(Gly) (R03654, EC 6.1.1.14). Catalysed by glycyl-tRNA synthetase: GRS1 (PA0615).
* L-Histidine => L-Histidyl-tRNA(His). ATP + L-Histidine + tRNA(His) <=> AMP + Diphosphate + L-Histidyl-tRNA(His) (R03655, EC 6.1.1.21). Catalysed by histidyl-tRNA synthetase: hisS (PA0485).
* L-Isoleucine => L-Isoleucyl-tRNA(Ile). ATP + L-Isoleucine + tRNA(Ile) <=> AMP + Diphosphate + L-Isoleucyl-tRNA(Ile) (R03656, EC 6.1.1.5). Catalysed by isoleucyl-tRNA synthetase: ileS (PA0346).
* L-Leucine => L-Leucyl-tRNA. ATP + L-Leucine + tRNA(Leu) <=> AMP + Diphosphate + L-Leucyl-tRNA (R03657, EC 6.1.1.4). Catalysed by leucyl-tRNA synthetase: leuS (PA0104).
* L-Lysine => L-Lysyl-tRNA. ATP + L-Lysine + tRNA(Lys) <=> AMP + Diphosphate + L-Lysyl-tRNA (R03658, EC 6.1.1.6). Catalysed by lysyl-tRNA synthetase, class II: lysU (PA0536).
* L-Methionine => L-Methionyl-tRNA. ATP + L-Methionine + tRNA(Met) <=> AMP + Diphosphate + L-Methionyl-tRNA (R03659, EC 6.1.1.10). Catalysed by methionyl-tRNA synthetase: metG (PA0128).
* L-Phenylalanine => L-Phenylalanyl-tRNA(Phe). ATP + L-Phenylalanine + tRNA(Phe) <=> AMP + Diphosphate + L-Phenylalanyl-tRNA(Phe) (R03660, EC 6.1.1.20). Catalysed by phenylalanyl-tRNA synthetase alpha chain: pheS (PA0532); phenylalanyl-tRNA synthetase beta chain: pheT (PA0531).
* L-Proline => L-Prolyl-tRNA(Pro). ATP + L-Proline + tRNA(Pro) <=> AMP + Diphosphate + L-Prolyl-tRNA(Pro) (R03661, EC 6.1.1.15). Catalysed by prolyl-tRNA synthetase: proS (PA0678).
* L-Serine => L-Seryl-tRNA(Ser). ATP + L-Serine + tRNA(Ser) <=> AMP + Diphosphate + L-Seryl-tRNA(Ser) (R03662, EC 6.1.1.11). Catalysed by seryl-tRNA synthetase: serS (PA0596).
* L-Threonine => L-Threonyl-tRNA(Thr). ATP + L-Threonine + tRNA(Thr) <=> AMP + Diphosphate + L-Threonyl-tRNA(Thr) (R03663, EC 6.1.1.3). Catalysed by threonyl-tRNA synthetase: thrS (PA0018).
* L-Tryptophan => L-Tryptophanyl-tRNA(Trp). ATP + L-Tryptophan + tRNA(Trp) <=> AMP + Diphosphate + L-Tryptophanyl-tRNA(Trp) (R03664, EC 6.1.1.2). Catalysed by tryptophanyl-tRNA synthetase: trpS (PA0542).
* L-Valine => L-Valyl-tRNA(Val). ATP + L-Valine + tRNA(Val) <=> AMP + Diphosphate + L-Valyl-tRNA(Val) (R03665, EC 6.1.1.9). Catalysed by valyl-tRNA synthetase: valS (PA0142).
* L-Aspartate => L-Aspartyl-tRNA(Asp). tRNA(Asp) + L-Aspartate + ATP <=> L-Aspartyl-tRNA(Asp) + Diphosphate + AMP (R05577, EC 6.1.1.12). Catalysed by aspartyl-tRNA synthetase: aspS (PA0486).
* L-Glutamate => L-Glutamyl-tRNA(Glu). tRNA(Glu) + L-Glutamate + ATP <=> L-Glutamyl-tRNA(Glu) + Diphosphate + AMP (R05578, EC 6.1.1.17). Catalysed by glutamyl-tRNA synthetase: gltX (PA0498).
* L-Serine => L-Seryl-tRNA(Sec). ATP + L-Serine + tRNA(Sec) <=> AMP + Diphosphate + L-Seryl-tRNA(Sec) (R08218, EC 6.1.1.11). Catalysed by seryl-tRNA synthetase: serS.

## Other genes on the map
* tRNA-Ala: tRNA-Ala [K14218]
* tRNA-Arg (tRNA-Arg-1): tRNA-Arg [K14219]
* tRNA-Arg (tRNA-Arg-2): tRNA-Arg [K14219]
* tRNA-Asn: tRNA-Asn [K14220]
* tRNA-Asp: tRNA-Asp [K14221]
* tRNA-Cys: tRNA-Cys [K14222]
* tRNA-Gln (tRNA-Gln-1): tRNA-Gln [K14223]
* tRNA-Gln (tRNA-Gln-2): tRNA-Gln [K14223]
* tRNA-Glu: tRNA-Glu [K14224]
* tRNA-Gly (tRNA-Gly-1): tRNA-Gly [K14225]
* tRNA-Gly (tRNA-Gly-2): tRNA-Gly [K14225]
* tRNA-His (tRNA-His-1): tRNA-His [K14226]
* tRNA-His (tRNA-His-2): tRNA-His [K14226]
* tRNA-Ile (tRNA-Ile-1): tRNA-Ile [K14227]
* tRNA-Ile (tRNA-Ile-2): tRNA-Ile [K14227]
* tRNA-Leu (tRNA-Leu-1): tRNA-Leu [K14228]
* tRNA-Leu (tRNA-Leu-2): tRNA-Leu [K14228]
* tRNA-Leu (tRNA-Leu-3): tRNA-Leu [K14228]
* tRNA-Leu (tRNA-Leu-4): tRNA-Leu [K14228]
* tRNA-Leu (tRNA-Leu-5): tRNA-Leu [K14228]
* tRNA-Lys: tRNA-Lys [K14229]
* tRNA-Met (tRNA-Met-1): tRNA-Met [K14230]
* tRNA-Met (tRNA-Met-2): tRNA-Met [K14230]
* tRNA-Met (tRNA-Met-3): tRNA-Met [K14230]
* tRNA-Phe: tRNA-Phe [K14231]
* tRNA-Pro: tRNA-Pro [K14232]
* tRNA-Ser (tRNA-Ser-1): tRNA-Ser [K14233]
* tRNA-Ser (tRNA-Ser-2): tRNA-Ser [K14233]
* tRNA-Ser (tRNA-Ser-3): tRNA-Ser [K14233]
* tRNA-Thr (tRNA-Thr-1): tRNA-Thr [K14234]
* tRNA-Thr (tRNA-Thr-2): tRNA-Thr [K14234]
* tRNAscan-SE-score 37.79 (tRNA-Pseudo): transfer RNA-Pseudo [K14235]
* tRNA-Trp: tRNA-Trp [K14235]
* tRNA-Tyr: tRNA-Tyr [K14236]
* tRNA-Val: tRNA-Val [K14237]
